# Phosphonate and phosphinate metabolism - Candidatus Nitronauta litoralis
KEGG pathway nli00440
Organism: Candidatus Nitronauta litoralis (Prokaryotes > Bacteria > Nitrospinota > Nitronauta)
Projected from a reference pathway through KEGG orthologs, so not all of it need apply to this organism.
Only part of this genome's gene assignments is listed here.
Class: Metabolism > Metabolism of other amino acids

Natural products containing carbon-phosphorous bonds, so-called C-P compounds, are derivatives of phosphonate and phosphinate with substitution of alkyl group for hydrogen of phosphorus-hydrogen bonds. C-P compounds have been found in many organisms, but only protists and bacteria, mostly Actinobacteria, have biosynthetic capacity. A common reaction in the biosynthetic pathway is C-P bond forming reaction from phosphoenolpyruvate (PEP) to phosphonopyruvate (PnPy) catalyzed by PEP phosphomutase. 2-Aminoethylphosphonate (AEP) is the most abundant C-P compound in the natural world. AEP derivatives include phosphonoprotein, phosphonoglycan, and phosphonolipid. Other known C-P compounds are bioactive substances used in medicine (antibiotics) and agriculture (herbicide) such as fosfomycin, FR-33289, rhizocticin, and bialaphos.

## Reactions
* Phosphoenolpyruvate <=> 3-Phosphonopyruvate (R00661, EC 5.4.2.9). Catalysed by phosphoenolpyruvate phosphomutase / 2-hydroxyethylphosphonate cytidylyltransferase: aepX (G3M70_12635).
* alpha-D-Ribose 1,2-cyclic phosphate 5-phosphate => D-Ribose 1,5-bisphosphate. alpha-D-Ribose 1,2-cyclic phosphate 5-phosphate + H2O <=> D-Ribose 1,5-bisphosphate (R10205, EC 3.1.4.55). Catalysed by phosphoribosyl 1,2-cyclic phosphate phosphodiesterase: G3M70_12570.
* 2-Aminoethylphosphonate => Phosphonoacetaldehyde. 2-Aminoethylphosphonate + Pyruvate <=> Phosphonoacetaldehyde + L-Alanine (R04152, EC 2.6.1.37). Catalysed by 2-aminoethylphosphonate-pyruvate transaminase: G3M70_00975.
